Pathway: Glycerolipid metabolism - Aotus nancymaae (Ma's night monkey)
KEGG pathway anan00561
Organism: Aotus nancymaae (Ma's night monkey) (Eukaryotes > Animals > Mammals > Primates)
Projected from a reference pathway through KEGG orthologs, so not all of it need apply to this organism.
Class: Metabolism > Lipid metabolism

## Triacylglycerol biosynthesis (module M00089, complete in this genome)
1. sn-Glycerol 3-phosphate => 1-Acyl-sn-glycerol 3-phosphate. sn-Glycerol 3-phosphate + Acyl-CoA <=> 1-Acyl-sn-glycerol 3-phosphate + CoA (R00851, EC 2.3.1.15). Catalysed by glycerol-3-phosphate O-acyltransferase 3/4: GPAT3 (105713361), GPAT4 (105733568).
2. 1-Acyl-sn-glycerol 3-phosphate => Phosphatidate. Phosphatidate + CoA <=> 1-Acyl-sn-glycerol 3-phosphate + Acyl-CoA (R02241, EC 2.3.1.51). Catalysed by lysophosphatidate acyltransferase: AGPAT1 (105706386), AGPAT2 (135270537); lysocardiolipin and lysophospholipid acyltransferase: LCLAT1 (105733189); lysophospholipid acyltransferase 1/2: MBOAT2 (105707797), MBOAT1 (105733857); lysophosphatidic acid acyltransferase / lysophosphatidylinositol acyltransferase: AGPAT3 (105711850), AGPAT4 (105716474), 105734718; lysophosphatidiate acyltransferase: AGPAT5 (105720727).
3. Phosphatidate => 1,2-Diacyl-sn-glycerol. Phosphatidate + H2O <=> 1,2-Diacyl-sn-glycerol + Orthophosphate (R02239, EC 3.1.3.4). Catalysed by phospholipid phosphatase: PLPP2 (105709354), PLPP3 (105710363), PLPP1 (105720664); phosphatidate phosphatase LPIN: LPIN1 (105707793), LPIN2 (105713219), LPIN3 (105719126); diacylglycerol diphosphate phosphatase / phosphatidate phosphatase: PLPP4 (105717991), PLPP5 (105733515).
4. 1,2-Diacyl-sn-glycerol => Triacylglycerol. Triacylglycerol + CoA <=> 1,2-Diacyl-sn-glycerol + Acyl-CoA (R02251, EC 2.3.1.20). Catalysed by diacylglycerol O-acyltransferase 1: DGAT1 (105731485); diacylglycerol O-acyltransferase 2: DGAT2 (105729008); 2-acylglycerol O-acyltransferase 3: MOGAT3 (105714874).

## Acylglycerol degradation (module M00098, complete in this genome)
1. Triacylglycerol => 1,2-Diacyl-sn-glycerol. Triacylglycerol + H2O <=> 1,2-Diacyl-sn-glycerol + Fatty acid (R02250, EC 3.1.1.3). Catalysed by bile salt-stimulated lipase: CEL (105721008); patatin-like phospholipase domain-containing protein 3: PNPLA3 (105715216); pancreatic triacylglycerol lipase: 105714143; pancreatic lipase-related protein 1: 105714192; pancreatic lipase-related protein 2: 105714172; pancreatic lipase-related protein 3: PNLIPRP3 (105714191); gastric triacylglycerol lipase: LIPF (105718900); patatin-like phospholipase domain-containing protein 2: PNPLA2 (105719808); hepatic triacylglycerol lipase: LIPC (105710635); endothelial lipase: LIPG (105709063).
2. 1,2-Diacyl-sn-glycerol => 1-Acylglycerol. 1,2-Diacyl-sn-glycerol + H2O <=> 1-Acylglycerol + Fatty acid (R02687, EC 3.1.1.3). Catalysed by bile salt-stimulated lipase: CEL; patatin-like phospholipase domain-containing protein 3: PNPLA3; pancreatic triacylglycerol lipase: 105714143; pancreatic lipase-related protein 1: 105714192; pancreatic lipase-related protein 2: 105714172; pancreatic lipase-related protein 3: PNLIPRP3; gastric triacylglycerol lipase: LIPF; patatin-like phospholipase domain-containing protein 2: PNPLA2; hepatic triacylglycerol lipase: LIPC; endothelial lipase: LIPG.
3. 1-Acylglycerol => Glycerol. 1-Acylglycerol + H2O <=> Glycerol + Fatty acid (R01351, EC 3.1.1.23). Catalysed by acylglycerol lipase: MGLL (105706682); abhydrolase domain-containing protein 16A: ABHD16A (105706348).

## Further reactions
Glycerol => sn-Glycerol 3-phosphate. ATP + Glycerol <=> ADP + sn-Glycerol 3-phosphate (R00847, EC 2.7.1.30). Catalysed by glycerol kinase: GK2 (105713276), 105713716, GK (105714755).
1-Acylglycerol => 1-Acyl-sn-glycerol 3-phosphate. ATP + 1-Acylglycerol <=> ADP + 1-Acyl-sn-glycerol 3-phosphate (R02757, EC 2.7.1.94). Catalysed by acylglycerol kinase: AGK (105713713).
1-Acylglycerol => 1,2-Diacyl-sn-glycerol. Acyl-CoA + 1-Acylglycerol <=> CoA + 1,2-Diacyl-sn-glycerol (R03755, EC 2.3.1.22). Catalysed by 2-acylglycerol O-acyltransferase 3: MOGAT3; 2-acylglycerol O-acyltransferase 2: MOGAT2 (105729057); 2-acylglycerol O-acyltransferase 1: MOGAT1 (105712689); DGAT1/2-independent enzyme synthesizing storage lipids: TMEM68 (105724799).
1,2-Diacyl-sn-glycerol => Phosphatidate. ATP + 1,2-Diacyl-sn-glycerol <=> ADP + Phosphatidate (R02240, EC 2.7.1.107). Catalysed by diacylglycerol kinase (ATP): DGKD (105704740), DGKA (105715924), DGKB (105716261), DGKZ (105717326), DGKE (105722783), DGKI (105726313), DGKG (105729880), DGKK (105730402), DGKQ (105731860), DGKH (105734077).
Digalactosyl-diacylglycerol => 1,2-Diacyl-3-beta-D-galactosyl-sn-glycerol. Digalactosyl-diacylglycerol + H2O <=> 1,2-Diacyl-3-beta-D-galactosyl-sn-glycerol + D-Galactose (R04470, EC 3.2.1.22). Catalysed by alpha-galactosidase: GLA (105707835).
Triacylglycerol => Fatty acid + 1,2-Diacyl-sn-glycerol. Glycerol + Fatty acid <=> Triacylglycerol (R01350, EC 3.1.1.34). Catalysed by lipoprotein lipase: LPL (105705399).
1-Acylglycerol => 1,2-Diacyl-sn-glycerol. 2,3-Dehydroacyl-CoA + 1-Acylglycerol <=> CoA + 1,2-Diacyl-sn-glycerol (R03756, EC 2.3.1.22). Catalysed by 2-acylglycerol O-acyltransferase 3: MOGAT3; 2-acylglycerol O-acyltransferase 2: MOGAT2; 2-acylglycerol O-acyltransferase 1: MOGAT1; DGAT1/2-independent enzyme synthesizing storage lipids: TMEM68.
Glycerone => Glycerone phosphate. ATP + Glycerone <=> ADP + Glycerone phosphate (R01011, EC 2.7.1.29). Catalysed by triose/dihydroxyacetone kinase / FAD-AMP lyase (cyclizing): TKFC (105718612).
Glycerol <=> D-Glyceraldehyde. Glycerol + NAD+ <=> D-Glyceraldehyde + NADH + H+ (R01036, EC 1.1.1.21). Catalysed by aldehyde reductase: AKR1B10 (105726337), AKR1B1 (105726339).
D-Glyceraldehyde <=> D-Glycerate. D-Glyceraldehyde + NAD+ + H2O <=> D-Glycerate + NADH + H+ (R01752, EC 1.2.1.3). Catalysed by aldehyde dehydrogenase (NAD+): ALDH2 (105728603), ALDH3A2 (105730705), ALDH1B1 (110566991); aldehyde dehydrogenase family 9 member A1: ALDH9A1 (105728501); aldehyde dehydrogenase family 7 member A1: 105712290, ALDH7A1 (105715808).
D-Glycerate => 2-Phospho-D-glycerate. D-Glycerate + ATP <=> 2-Phospho-D-glycerate + ADP (R08572, EC 2.7.1.165). Catalysed by glycerate 2-kinase: GLYCTK (105722890).
Glycerol <=> D-Glyceraldehyde. Glycerol + NADP+ <=> D-Glyceraldehyde + NADPH + H+ (R01041, EC 1.1.1.2, 1.1.1.21). Catalysed by alcohol dehydrogenase (NADP+): AKR1A1 (105705007); aldehyde reductase: AKR1B10, AKR1B1.

## Modules complete in this genome
Acylglycerol degradation (M00098)
Triacylglycerol biosynthesis (M00089)
